One subsystem of Path2Models BMID000000141273, a genome-scale metabolic model of Brucella microti (strain CCM 4915): 10 reactions and 10 genes.
The model assigns no subsystems; reactions are grouped by the KEGG pathway of their KEGG reaction, so a group may be only a fragment of its pathway. Arrows are two-way because the pipeline did not curate directions.

1. Toluene,NADPH:oxogen oxidoreductase (3-hydroxylating), EC 1.14.13.-
   H2O + 3-phenylphenol + NADP(+) <-> H(+) + dioxygen + NADPH + toluene  (intracellular)
   Genes: BMI_I1720

2. toluene,NADH:oxygen oxidoreductase (1,2-hydroxylating), EC 1.14.12.11
   H(+) + NADH(2-) + dioxygen + toluene <-> toluene-cis-1,2-dihydrodiol + NAD(+)  (intracellular)
   Genes: BMI_II722

3. R09201, EC 1.14.12.-
   H(+) + NADH(2-) + dioxygen + 2,4-dichlorotoluene <-> 2,4-dichlorotoluene dihydrodiol + NAD(+)  (intracellular)
   Genes: MetaCyc_GJUE_2924_MONOMER

4. R09213, EC 1.3.1.-
   H(+) + NADH(2-) + 4,6-dichloro-3-methylcatechol <-> 2,4-dichlorotoluene dihydrodiol + NAD(+)  (intracellular)

5. R09214, EC 1.13.11.-
   2 H(+) + 3,5-dichloro-2-methyl-muconate <-> dioxygen + 4,6-dichloro-3-methylcatechol  (intracellular)

6. chloromuconate cycloisomerase, EC 5.5.1.7
   Cl(-) + 2-chloro-5-methyl-dienelactone <-> 3,5-dichloro-2-methyl-muconate  (intracellular)
   Genes: MetaCyc_GJUE_1020_MONOMER

7. chloromuconate chloromuconate, EC 5.5.1.7
   H(+) + 3,5-dichloro-2-methyl-muconate <-> 3,5-dichloro-2-methyl-muconolactone  (intracellular)
   Genes: MetaCyc_GJUE_1020_MONOMER

8. 4-Methylmuconolactone lyase (decyclizing), EC 5.5.1.1, 5.5.1.7
   H(+) + 3-methyl-cis,cis-muconate <-> 4-carboxylatomethyl-4-methylbut-2-en-1,4-olide(1-)  (intracellular)
   Genes: MetaCyc_GJUE_1020_MONOMER

9. R05599, EC 4.2.1.-
   H2O + (E)-2-benzylidenesuccinyl-CoA(5-) <-> 2-carboxymethyl-3-hydroxyphenylpropionyl-CoA  (intracellular)
   Genes: MetaCyc_GJUE_2421_MONOMER or MetaCyc_GJUE_3290_MONOMER or MetaCyc_GJUE_16_MONOMER or MetaCyc_GJUE_415_MONOMER or MetaCyc_GJUE_2064_MONOMER or MetaCyc_GJUE_2201_MONOMER

10. dienelactone hydrolase, EC 3.1.1.-, 3.1.1.45
   H2O + 2-chloro-5-methyl-dienelactone <-> H(+) + 2-chloro-5-methyl-maleylacetate  (intracellular)

Subsystem: Toluene degradation